D-alanine biosynthesis in Aidingimonas halophila

Class: Amino-acid biosynthesis. Proteins placed by automatic annotation (unreviewed entries).

Sub-pathway: D-alanine from L-alanine
Step 1 of 1: alanine racemase (EC 5.1.1.1). Genes: SAMN05443545_101451 (A0A1H2S1W3)
  L-alanine = D-alanine [RHEA:20249]
